A KEGG organism pathway
Organism: Kushneria konosiri (Prokaryotes > Bacteria > other Gammaproteobacteria > Kushneria)
Genes are placed on KEGG's reference pathway by orthology. The organism may not use every step.

[Genes]
  B9G99_10935: DNA mismatch repair protein MutS [K03555]
  B9G99_01095: DNA mismatch repair protein MutL [K03572]
  B9G99_14050: DNA helicase UvrD [K03657; EC 5.6.2.4]
  B9G99_05775: DNA helicase II [K03657; EC 5.6.2.4]
  B9G99_15760: DNA helicase UvrD [K03657; EC 5.6.2.4]
  B9G99_03105: exodeoxyribonuclease I [K01141; EC 3.1.11.1]
  B9G99_11105: exodeoxyribonuclease VII large subunit [K03601; EC 3.1.11.6]
  B9G99_07145: exodeoxyribonuclease VII small subunit [K03602; EC 3.1.11.6]
  B9G99_03005: DHH family phosphoesterase [K07462; EC 3.1.-.-]
  B9G99_03460: single-stranded DNA-binding protein [K03111]
  B9G99_02650: DNA polymerase III subunit alpha [K02337; EC 2.7.7.7]
  B9G99_05460: DNA polymerase III subunit beta [K02338; EC 2.7.7.7]
  B9G99_00680: hypothetical protein [K02343; EC 2.7.7.7]
  B9G99_00470: DNA polymerase III subunit delta [K02340; EC 2.7.7.7]
  B9G99_14030: DNA polymerase III subunit delta' [K02341; EC 2.7.7.7]
  B9G99_14530: DNA polymerase III subunit epsilon [K02342; EC 2.7.7.7]
  B9G99_14565: DNA polymerase III subunit epsilon [K02342; EC 2.7.7.7]
  B9G99_09050: DNA polymerase III subunit epsilon [K02342; EC 2.7.7.7]
  B9G99_09790: DNA polymerase III subunit chi [K02339; EC 2.7.7.7]
  ligA (B9G99_11010): DNA ligase (NAD(+)) LigA [K01972; EC 6.5.1.2]
  B9G99_04785: DNA ligase B [K01972; EC 6.5.1.2]

Name of this pathway: Mismatch repair - Kushneria konosiri
KEGG pathway kus03430
Class: Genetic Information Processing > Replication and repair
